Organism: Brassica napus
Source: MapMan bin assignment (PLAZA 5.0)

Component LSm1 (8):
A01p39560 A03p38610 A05p35360 A09p59500 C01p50500 C03p46720 C05p53550 C08p42780

Component LSm2 (3):
A10p01870, C08p00530, A08p37390

Component LSm3 (8):
A02p20950, A06p17220, A07p28330, A07p42450, C02p34120, C05p19920, C06p31770, C06p51010

Component LSm4 (4):
C07p41100 A09p05420 C09p05900 A06p37360

Component LSm5 (4):
C02p56860, C09p04970, A09p04660, A02p37760

Component LSm6 (6):
A04p02010, A07p24840, A09p52090, C01p49570, C04p32900, C06p26430

Component LSm7 (4):
A02p33690, A06p42830, C02p51820, C07p34250

Component LSm8 (4):
C06p39150 A02p13340 C02p21600 A07p32930

MapMan bin: RNA processing > pre-mRNA splicing > U6-associated LSm accessory ribonucleoprotein complex
Identifier: 16.2.3
Parent bin: RNA processing > pre-mRNA splicing
Child terms with annotated genes: RNA processing > pre-mRNA splicing > U6-associated LSm accessory ribonucleoprotein complex > component LSm1 (8); RNA processing > pre-mRNA splicing > U6-associated LSm accessory ribonucleoprotein complex > component LSm2 (3); RNA processing > pre-mRNA splicing > U6-associated LSm accessory ribonucleoprotein complex > component LSm3 (8); RNA processing > pre-mRNA splicing > U6-associated LSm accessory ribonucleoprotein complex > component LSm4 (4); RNA processing > pre-mRNA splicing > U6-associated LSm accessory ribonucleoprotein complex > component LSm5 (4); RNA processing > pre-mRNA splicing > U6-associated LSm accessory ribonucleoprotein complex > component LSm6 (6); RNA processing > pre-mRNA splicing > U6-associated LSm accessory ribonucleoprotein complex > component LSm7 (4); RNA processing > pre-mRNA splicing > U6-associated LSm accessory ribonucleoprotein complex > component LSm8 (4)
